FAD biosynthesis in Luteimonas cucumeris

Class: Cofactor biosynthesis. Proteins placed by automatic annotation (unreviewed entries).

Sub-pathway: FAD from FMN
Step 1 of 1: FAD synthase (EC 2.7.7.2); riboflavin kinase (EC 2.7.1.26). Genes: IP90_01004 (A0A562LB31)
  FMN + ATP + H(+) = FAD + diphosphate [RHEA:17237]
  riboflavin + ATP = FMN + ADP + H(+) [RHEA:14357]
